Pyridoxal 5'-phosphate salvage in Bradyrhizobium shewense

Class: Cofactor metabolism. Proteins placed by automatic annotation (unreviewed entries).

Sub-pathway: pyridoxal 5'-phosphate from pyridoxine 5'-phosphate
Step 1 of 1: pyridoxal 5'-phosphate synthase (EC 1.4.3.5). Genes: pdxH (GA0061098_1018108, A0A1C3XLU7)
  pyridoxine 5'-phosphate + O2 = pyridoxal 5'-phosphate + H2O2 [RHEA:15149]
  pyridoxamine 5'-phosphate + O2 + H2O = pyridoxal 5'-phosphate + H2O2 + NH4(+) [RHEA:15817]
